# Chromatin organisation > histone chaperone activities > CAF1 histone chaperone complex > component CAF1b/FAS2

Organism: Cenchrus purpureus
Source: MapMan bin assignment (PLAZA 5.0)

Genes assigned to this bin (3):
- GWHGAORA013863
- GWHGAORA035483
- GWHGAORA035494

Identifier: 12.2.1.2
Parent bin: Chromatin organisation > histone chaperone activities > CAF1 histone chaperone complex
